Chorismate biosynthesis in Flexilinea flocculi

Class: Metabolic intermediate biosynthesis. Proteins placed by automatic annotation (unreviewed entries).

Sub-pathway: chorismate from D-erythrose 4-phosphate and phosphoenolpyruvate
Step 2 of 7: 3-dehydroquinate synthase (EC 4.2.3.4). Genes: aroB (ATC1_11197, A0A0K8PAV0)
  7-phospho-2-dehydro-3-deoxy-D-arabino-heptonate = 3-dehydroquinate + phosphate [RHEA:21968]
Step 3 of 7: 3-dehydroquinate dehydratase (EC 4.2.1.10). Genes: aroQ (ATC1_11202, A0A0K8PAV4)
  3-dehydroquinate = 3-dehydroshikimate + H2O [RHEA:21096]
Step 4 of 7: shikimate dehydrogenase (NADP(+)) (EC 1.1.1.25). Genes: aroE (ATC1_13196, A0A0S7BIP2)
  shikimate + NADP(+) = 3-dehydroshikimate + NADPH + H(+) [RHEA:17737]
Step 5 of 7: shikimate kinase (EC 2.7.1.71). Genes: aroK (ATC1_11201, A0A0K8P9U4)
  shikimate + ATP = 3-phosphoshikimate + ADP + H(+) [RHEA:13121]
Step 6 of 7: 3-phosphoshikimate 1-carboxyvinyltransferase (EC 2.5.1.19). Genes: aroA (ATC1_11198, A0A0K8P9G6)
  3-phosphoshikimate + phosphoenolpyruvate = 5-O-(1-carboxyvinyl)-3-phosphoshikimate + phosphate [RHEA:21256]
Step 7 of 7: chorismate synthase (EC 4.2.3.5). Genes: aroC (ATC1_11199, A0A0K8P9E2)
  5-O-(1-carboxyvinyl)-3-phosphoshikimate = chorismate + phosphate [RHEA:21020]
